RNA processing > pre-mRNA splicing > U2-type-intron-specific major spliceosome > U2 small nuclear ribonucleoprotein particle (snRNP) > splicing factor 3B complex > component SF3B6
Secale cereale, MapMan bin assignment (PLAZA 5.0)

Identifier: 16.2.1.2.4.6
Parent bin: RNA processing > pre-mRNA splicing > U2-type-intron-specific major spliceosome > U2 small nuclear ribonucleoprotein particle (snRNP) > splicing factor 3B complex

Genes assigned to this bin (1):
- GWHGASIY029615
